MapMan bin: Chromatin organisation > post-translational histone modification > histone acetylation > NuA4 histone acetyltransferase complex > TINTIN module > component EAF7
Species: Salvia bowleyana
Database: MapMan bin assignment (PLAZA 5.0)
Identifier: 12.3.1.1.3.1
Parent bin: Chromatin organisation > post-translational histone modification > histone acetylation > NuA4 histone acetyltransferase complex > TINTIN module

Genes assigned to this bin (1):
- SalBow2G0810
